EMBL GEMs Lactobacillus ozensis DSM 23829 JCM 17196: PHAs Metabolism
Organism: Lactobacillus ozensis DSM 23829 JCM 17196
4 reactions.
The model file names no subsystems; reactions are grouped by the subsystem or pathway that their identifiers have in BiGG, VMH, KEGG or MetaCyc, so a group may be only a fragment of its pathway.

- (R)-3-Hydroxydodecanoyl-[acyl-carrier protein] + CoA ⇌ Acyl carrier protein + (R)-3-Hydroxydodecanoyl-CoA in the cytosol. 3 Hydroxyacyl ACPCoA Transacylase, no gene assigned.
- (R)-3-Hydroxyhexanoyl-[acyl-carrier protein] + CoA ⇌ Acyl carrier protein + (R)-Hydroxyhexanoyl-CoA in the cytosol. 3 Hydroxyacyl ACPCoA Transacylase, no gene assigned.
- 3-Oxohexanoyl-CoA + H+ + NADPH ⇌ NADP+ + (R)-Hydroxyhexanoyl-CoA in the cytosol. 3R  3 Hydroxyacyl CoANADP oxidoreductase (EC 1.1.1.36), no gene assigned.
- 3-Oxododecanoyl-CoA + H+ + NADPH ⇌ NADP+ + (R)-3-Hydroxydodecanoyl-CoA in the cytosol. R  Hydroxyacyl CoANADP oxidoreductase, no gene assigned.